Organism: Lotus japonicus
Source: MapMan bin assignment (MapMan store resource 543)

Genes assigned to this bin (2):
- lotjagi4g1v0367000
- lotjagi6g1v0101800

MapMan bin: Protein translocation > nucleus > nucleocytoplasmic transport > RAN GTPase cycle > RanGDP-specific nuclear import factor (NTF2)
Identifier: 23.5.2.3.4
Parent bin: Protein translocation > nucleus > nucleocytoplasmic transport > RAN GTPase cycle
